Gut microbiome atlas model msp_1272: Glycerophospholipid metabolism
Organism: unclassified Muribaculaceae (metagenomic species pangenome msp_1272)
4 reactions.
The model file names no subsystems; reactions are grouped by the subsystem or pathway that their identifiers have in BiGG, VMH, KEGG or MetaCyc, so a group may be only a fragment of its pathway.

- H2O + Phosphatidylglycerophosphate → Phosphate + H+ + Phosphatidylglycerol in the cytosol. Phosphatidylglycerophosphate phosphohydrolase (EC 3.1.3.27), no gene assigned.
- 2 Phosphatidylglycerol ⇌ Glycerol + Cardiolipin in the cytosol. cardiolipin synthase (EC 2.7.8.-), no gene assigned.
- H+ + ps_BS → CO2 + Phosphatidylethanolamine in the cytosol. Phsophatidyl-L-serine carboxy-lyase (EC 4.1.1.65), no gene assigned.
- H2O + Phosphatidylethanolamine → Carboxylic acid + H+ + L-1-Lysophosphatidylethanolamine in the cytosol. Phosphatidylethanolamine 1-acylhydrolase (EC 3.1.1.32), no gene assigned.